Pathway: Prostate cancer - Microtus oregoni (creeping vole)
KEGG pathway morg05215
Organism: Microtus oregoni (creeping vole) (Eukaryotes > Animals > Mammals > Rodents)
Projected from a reference pathway through KEGG orthologs, so not all of it need apply to this organism.
Class: Human Diseases > Cancer: specific types

[Interactions and regulation (reference wiring, genes placed by orthology)]
Key: -> activation, -| inhibition, => induced expression, =| repressed expression, --- binding, -+- dissociation, ..> indirect effect, -/- lost interaction, ... state change.
121436401 [GSTP] group (121436401 [GSTP], 121441244 [GSTP], 121441256 [GSTP], 121441261 [GSTP], 121441267 [GSTP], 121441288 [GSTP], 121441302 [GSTP], 121441304 [GSTP], 121441538 [GSTP], 121441597 [GSTP], 121444537 [GSTP], 121449222 [GSTP], 121449559 [GSTP], 121450805 [GSTP], 121452712 [GSTP], 121453635 [GSTP], 121454159 [GSTP], 121454468 [GSTP], 121455227 [GSTP], 121458543 [GSTP], 121459291 [GSTP], 121463946 [GSTP], 121464850 [GSTP], 121465360 [GSTP], 121465383 [GSTP]) -/- 2-Amino-1-methyl-6-phenylimidazo[4,5-b]pyridine
Cdkn1b -/- the complex of Cdk2 + Ccne1/Ccne2
the complex of Cdk2 + Ccne1/Ccne2 phosphorylates Rb1
Pten -/- Phosphatidylinositol-3,4,5-trisphosphate
Nkx3-1 -/- Akt1/Akt3/Akt2
Akt1/Akt3/Akt2 -> Mdm2; Chuk group (Chuk, Ikbkb, 121437198 [IKBKG], 121440264 [IKBKG]); Mtor/121448014 [MTOR] (phosphorylation)
Akt1/Akt3/Akt2 -| Casp9; Bad; Foxo1; Cdkn1a; Cdkn1b; Gsk3b (phosphorylation)
Chuk group phosphorylates Nfkbia
Mdm2 -| Tp53
Gsk3b -| Atf4 group (Atf4, Creb1, Creb5, Creb3l1, Creb3l4, Creb3, Creb3l3, Creb3l2); Ctnnb1 (phosphorylation)
Atf4 group -| Crebbp/121461086 [EP300]
Crebbp/121461086 [EP300] -/- Tp53
Ctnnb1 -| Crebbp/121461086 [EP300]
Ctnnb1 -> Tcf7 group (Tcf7, Tcf7l1, Tcf7l2, Lef1)
Tcf7 group => Ccnd1/121457865 [CCND1]
E2f1/E2f2/E2f3 -+- Rb1
Egf group (Egf, Pdgfa, Pdgfb, Ins, Pdgfd, Pdgfc, Igf1, Tgfa) -> Egfr group (Egfr, Fgfr1, Pdgfra, Insrr, Igf1r, Pdgfrb, Fgfr2, 121442379 [ERBB2], 121456320 [ERBB2], 121445248 [PDGFRB])
Egfr group -> Pik3ca group (Pik3ca, Pik3cb, Pik3r1, Pik3r2, 121441780 [PIK3CA_B_D], 121448116 [PIK3CA_B_D], 121448002 [PIK3R1_2_3]); Grb2/121463365 [GRB2]
Pik3ca group -> Pdpk1; Akt1/Akt3/Akt2 via Phosphatidylinositol-3,4,5-trisphosphate
Pdpk1 -> Akt1/Akt3/Akt2 (phosphorylation)
Grb2/121463365 [GRB2] -> Sos1/Sos2
Sos1/Sos2 -> Hras/Kras/Nras
Hras/Kras/Nras -> Raf1/121435346 [BRAF]/121463309 [BRAF]
Raf1/121435346 [BRAF]/121463309 [BRAF] -> Map2k1/Map2k2 (phosphorylation)
Map2k1/Map2k2 -> Mapk3/Mapk1 (phosphorylation)
Mapk3/Mapk1 ..> the complex of 121443133 [AR] group (121443133 [AR], 121444404 [AR], 121445592 [AR], 121445700 [AR]) + 121443133 [AR] group
Nfkb1/Rela -+- Nfkbia
Nfkb1/Rela => Bcl2
Dihydrotestosterone -> the complex of 121443133 [AR] group + Hsp90aa1 group (Hsp90aa1, Hsp90ab1, Hsp90b1, 121441898 [HSP90A], 121452402 [HSP90A], 121453367 [HSP90A], 121459359 [HSP90A])
the complex of 121443133 [AR] group + Hsp90aa1 group -> 121443133 [AR] group
Testosterone -> the complex of 121443133 [AR] group + Hsp90aa1 group
Progesterone/Flutamide/Estradiol-17beta -> the complex of 121443133 [AR] group + Hsp90aa1 group

[Genes]
121441780: phosphatidylinositol 4,5-bisphosphate 3-kinase catalytic subunit delta isoform-like [K00922; EC 2.7.1.153]
121448116: phosphatidylinositol 4,5-bisphosphate 3-kinase catalytic subunit delta isoform isoform X1 [K00922; EC 2.7.1.153]
Pik3ca (121453059): phosphatidylinositol 4,5-bisphosphate 3-kinase catalytic subunit alpha isoform [K00922; EC 2.7.1.153]
Pik3cb (121464321): phosphatidylinositol 4,5-bisphosphate 3-kinase catalytic subunit beta isoform isoform X1 [K00922; EC 2.7.1.153]
Pten (121454138): phosphatidylinositol 3,4,5-trisphosphate 3-phosphatase and dual-specificity protein phosphatase PTEN [K01110; EC 3.1.3.16, 3.1.3.48, 3.1.3.67]
Plat (121462448): tissue-type plasminogen activator isoform X1 [K01343; EC 3.4.21.68]
Plau (121438633): urokinase plasminogen activator [K01348; EC 3.4.21.73]
121451850: stromelysin-1-like [K01394; EC 3.4.24.17]
Mmp9 (121460023): matrix metalloproteinase-9 (gelatinase B) [K01403; EC 3.4.24.35]
Ctnnb1 (121464283): catenin beta-1 [K02105]
Bad (121454562): bcl2-associated agonist of cell death isoform X1 [K02158]
Bcl2 (121445969): apoptosis regulator Bcl-2 [K02161]
Cdk2 (121464192): cyclin-dependent kinase 2 isoform X1 [K02206; EC 2.7.11.22]
Nfkb1 (121450269): nuclear factor NF-kappa-B p105 subunit isoform X1 [K02580]
Tcf7 (121456269): transcription factor 7 isoform X1 [K02620]
121448002: phosphatidylinositol 3-kinase regulatory subunit gamma isoform X1 [K02649]
Pik3r1 (121455952): phosphatidylinositol 3-kinase regulatory subunit alpha isoform X1 [K02649]
Pik3r2 (121462841): phosphatidylinositol 3-kinase regulatory subunit beta [K02649]
Hras (121458090): GTPase HRas [K02833]
Gsk3b (121461919): glycogen synthase kinase-3 beta isoform X1 [K03083; EC 2.7.11.26]
Sos1 (121432861): son of sevenless homolog 1 isoform X1 [K03099]
Sos2 (121452307): son of sevenless homolog 2 isoform X1 [K03099]
Hsp90aa1 (121434360): heat shock protein HSP 90-alpha [K04079]
121441898: heat shock protein HSP 90-beta-like [K04079]
Hsp90ab1 (121450510): heat shock protein HSP 90-beta [K04079]
121452402: heat shock protein HSP 90-alpha-like [K04079]
121453367: heat shock protein HSP 90-beta-like [K04079]
121459359: heat shock protein HSP 90-beta-like [K04079]
Egf (121466544): pro-epidermal growth factor [K04357]
Pdgfa (121446311): platelet-derived growth factor subunit A [K04359]
Egfr (121459895): epidermal growth factor receptor isoform X1 [K04361; EC 2.7.10.1]
Fgfr1 (121462200): fibroblast growth factor receptor 1 isoform X1 [K04362; EC 2.7.10.1]
Pdgfra (121460639): platelet-derived growth factor receptor alpha [K04363; EC 2.7.10.1]
Grb2 (121436142): growth factor receptor-bound protein 2 [K04364]
121463365: growth factor receptor-bound protein 2-like [K04364]
121435346: serine/threonine-protein kinase B-raf isoform X1 [K04365; EC 2.7.11.1]
121463309: serine/threonine-protein kinase B-raf isoform X1 [K04365; EC 2.7.11.1]
Raf1 (121443425): RAF proto-oncogene serine/threonine-protein kinase isoform X1 [K04366; EC 2.7.11.1]
Map2k1 (121466018): dual specificity mitogen-activated protein kinase kinase 1 [K04368; EC 2.7.12.2]
Map2k2 (121459389): dual specificity mitogen-activated protein kinase kinase 2 [K04369; EC 2.7.12.2]
Mapk3 (121458143): mitogen-activated protein kinase 3 [K04371; EC 2.7.11.24]
Mapk1 (121464725): mitogen-activated protein kinase 1 [K04371; EC 2.7.11.24]
Atf4 (121461039): cyclic AMP-dependent transcription factor ATF-4 [K04374]
Il1r2 (121450964): interleukin-1 receptor type 2 isoform X1 [K04387]
Casp9 (121448746): caspase-9 isoform X1 [K04399; EC 3.4.22.62]
Tp53 (121456449): cellular tumor antigen p53 isoform X1 [K04451]
Akt1 (121434429): RAC-alpha serine/threonine-protein kinase [K04456; EC 2.7.11.1]
Akt3 (121435875): RAC-gamma serine/threonine-protein kinase isoform X1 [K04456; EC 2.7.11.1]
Akt2 (121449224): RAC-beta serine/threonine-protein kinase isoform X1 [K04456; EC 2.7.11.1]
Chuk (121454691): inhibitor of nuclear factor kappa-B kinase subunit alpha isoform X1 [K04467; EC 2.7.11.10]
Tcf7l1 (121437942): transcription factor 7-like 1 isoform X1 [K04490]
Tcf7l2 (121453859): transcription factor 7-like 2 isoform X1 [K04491]
Lef1 (121450203): lymphoid enhancer-binding factor 1 isoform X1 [K04492]
121461086: histone acetyltransferase p300 [K04498; EC 2.3.1.48]
Crebbp (121463856): CREB-binding protein isoform X1 [K04498; EC 2.3.1.48]
Ccnd1 (121454505): G1/S-specific cyclin-D1 [K04503]
121457865: G1/S-specific cyclin-D1 [K04503]
Ins (121457317): insulin [K04526]
Grm1 (121466446): metabotropic glutamate receptor 1 [K04603]
Grm5 (121457717): metabotropic glutamate receptor 5 isoform X1 [K04604]
Nfkbia (121452602): NF-kappa-B inhibitor alpha [K04734]
Rela (121454688): transcription factor p65 isoform X1 [K04735]
121442379: receptor tyrosine-protein kinase erbB-2 isoform X1 [K05083; EC 2.7.10.1]
121456320: receptor tyrosine-protein kinase erbB-2 isoform X1 [K05083; EC 2.7.10.1]
Insrr (121450319): insulin receptor-related receptor [K05086; EC 2.7.10.1]
Igf1r (121453621): insulin-like growth factor 1 receptor isoform X1 [K05087; EC 2.7.10.1]
Pdgfrb (121440622): platelet-derived growth factor receptor beta isoform X1 [K05089; EC 2.7.10.1]
121445248: platelet-derived growth factor receptor beta isoform X1 [K05089; EC 2.7.10.1]
Fgfr2 (121457506): fibroblast growth factor receptor 2 isoform X1 [K05093; EC 2.7.10.1]
Pdgfd (121451729): platelet derived growth factor C/D [K05450]
Pdgfc (121452866): platelet derived growth factor C/D [K05450]
Igf1 (121461353): insulin-like growth factor I isoform X1 [K05459]
Creb1 (121433487): cyclic AMP-responsive element-binding protein 1 isoform X1 [K05870]
Pdpk1 (121463628): 3-phosphoinositide-dependent protein kinase 1 [K06276; EC 2.7.11.1]
Rb1 (121459112): retinoblastoma-associated protein [K06618]
E2f3 (121434086): transcription factor E2F3 isoform X1 [K06620]
Cdkn1b (121441659): cyclin-dependent kinase inhibitor 1B [K06624]
Cdkn1a (121435589): cyclin-dependent kinase inhibitor 1 [K06625]
Ccne1 (121443216): G1/S-specific cyclin-E1 [K06626]
Ccne2 (121451458): G1/S-specific cyclin-E2 [K06626]
Mdm2 (121460179): E3 ubiquitin-protein ligase Mdm2 [K06643; EC 2.3.2.27]
Foxo1 (121452809): forkhead box protein O1 [K07201]
Mtor (121441746): serine/threonine-protein kinase mTOR [K07203; EC 2.7.11.1]
121448014: serine/threonine-protein kinase mTOR [K07203; EC 2.7.11.1]
Ikbkb (121462326): inhibitor of nuclear factor kappa-B kinase subunit beta [K07209; EC 2.7.11.10]
121437198: inhibitor of nuclear factor kappa-B kinase subunit gamma [K07210]
121440264: inhibitor of nuclear factor kappa-B kinase subunit gamma [K07210]
Kras (121466497): GTPase KRas isoform X1 [K07827]
Nras (121437938): GTPase NRas [K07828]
121443133: androgen receptor-like isoform X1 [K08557]
121444404: androgen receptor [K08557]
121445592: androgen receptor-like isoform X1 [K08557]
121445700: androgen receptor-like [K08557]
Tgfa (121435991): LOW QUALITY PROTEIN: protransforming growth factor alpha [K08774]
Creb5 (121439698): cyclic AMP-responsive element-binding protein 5 isoform X1 [K09047]
Creb3l1 (121437635): cyclic AMP-responsive element-binding protein 3-like protein 1 [K09048]
Creb3l4 (121450873): cyclic AMP-responsive element-binding protein 3-like protein 4 [K09048]
Creb3 (121458259): cyclic AMP-responsive element-binding protein 3 [K09048]
Creb3l3 (121459918): cyclic AMP-responsive element-binding protein 3-like protein 3 isoform X1 [K09048]
Creb3l2 (121463404): cyclic AMP-responsive element-binding protein 3-like protein 2 [K09048]
Zeb1 (121440719): zinc finger E-box-binding homeobox 1 isoform X1 [K09299]
Nkx3-1 (121455883): homeobox protein Nkx-3.1 [K09348]
E2f2 (121448904): transcription factor E2F2 isoform X1 [K09389]
Erg (121462003): transcriptional regulator ERG isoform X1 [K09435]
Hsp90b1 (121456988): heat shock protein 90kDa beta [K09487]
Tmprss2 (121461865): transmembrane protease serine 2 isoform X1 [K09633; EC 3.4.21.122]
Srd5a2 (121433000): 3-oxo-5-alpha-steroid 4-dehydrogenase 2 [K12344; EC 1.3.1.22]
121463900: folate receptor beta-like [K13649]
121463906: folate receptor alpha [K13649]
Folh1b (121444201): glutamate carboxypeptidase II (folate hydrolase 1) [K14592; EC 3.4.17.21]
Slc19a1 (121435224): solute carrier family 19 (folate transporter), member 1 [K14609]
Slc46a1 (121456234): MFS transporter, PCFT/HCP family, solute carrier family 46 (folate transporter), member 1 [K14613]
Etv5 (121465034): ETS translocation variant 5 isoform X1 [K15593]
Spint1 (121465448): Kunitz-type protease inhibitor 1 [K15619]
Pdgfb (121461545): platelet-derived growth factor subunit B [K17386]
E2f1 (121460216): transcription factor E2F1 [K17454]
121436401: glutathione S-transferase P [K23790; EC 2.5.1.18]
121441244: glutathione S-transferase P [K23790; EC 2.5.1.18]
121441256: glutathione S-transferase P [K23790; EC 2.5.1.18]
121441261: glutathione S-transferase P [K23790; EC 2.5.1.18]
121441267: glutathione S-transferase P [K23790; EC 2.5.1.18]
121441288: glutathione S-transferase P [K23790; EC 2.5.1.18]
121441302: glutathione S-transferase P [K23790; EC 2.5.1.18]
121441304: glutathione S-transferase P [K23790; EC 2.5.1.18]
121441538: glutathione S-transferase P [K23790; EC 2.5.1.18]
121441597: glutathione S-transferase P [K23790; EC 2.5.1.18]
121444537: glutathione S-transferase P [K23790; EC 2.5.1.18]
121449222: glutathione S-transferase P [K23790; EC 2.5.1.18]
121449559: glutathione S-transferase P [K23790; EC 2.5.1.18]
121450805: glutathione S-transferase P [K23790; EC 2.5.1.18]
121452712: glutathione S-transferase P [K23790; EC 2.5.1.18]
121453635: glutathione S-transferase P [K23790; EC 2.5.1.18]
121454159: glutathione S-transferase P [K23790; EC 2.5.1.18]
121454468: glutathione S-transferase P [K23790; EC 2.5.1.18]
121455227: glutathione S-transferase P [K23790; EC 2.5.1.18]
121458543: glutathione S-transferase P [K23790; EC 2.5.1.18]
121459291: glutathione S-transferase P [K23790; EC 2.5.1.18]
121463946: glutathione S-transferase P [K23790; EC 2.5.1.18]
121464850: glutathione S-transferase P [K23790; EC 2.5.1.18]
121465360: glutathione S-transferase P [K23790; EC 2.5.1.18]
121465383: glutathione S-transferase P [K23790; EC 2.5.1.18]
